gwEuk.6.396.1 targets
Ostreococcus lucimarinus, PlantRegMap

Method: promoter scan with the factor's binding motif, no further support

Genes with the motif in their promoter (379):
estExt_fgenesh1_pg.C_Chr_20158, gwEuk.9.88.1, eugene.1900010025, e_gwEuk.6.46.1, eugene.1800010054, eugene.0600010005, estExt_Genewise_ext.C_Chr_50305, eugene.0100010320, estExt_fgenesh1_pg.C_Chr_30399, fgenesh1_pg.C_Chr_8000226, e_gwEuk.1.824.1, fgenesh1_pg.C_Chr_2000168, eugene.1000010207, e_gwEuk.4.75.1, e_gwEuk.5.330.1, eugene1.1.0200012080, fgenesh1_pg.C_Chr_12000159, eugene.2100010022, eugene.1300010082, eugene1.1.0200012580, eugene.0700010267, gwEuk.15.170.1, eugene.1200010140, estExt_Genewise_ext.C_Chr_20538, fgenesh1_pg.C_Chr_3000381,
ost_01_027_050, fgenesh1_pg.C_Chr_8000244, fgenesh1_pg.C_Chr_14000118, eugene1.1.0200012340, eugene.1000010120, eugene.0200010278, eugene.0300010376, fgenesh1_pg.C_Chr_3000106, fgenesh1_pg.C_Chr_6000334, e_gwEuk.14.264.1, gwEuk.19.29.1, gwEuk.2.436.1, estExt_fgenesh1_pg.C_Chr_140064, ost_16_001_025, gwEuk.11.143.1, eugene.1700010160, eugene.0700010173, e_gwEuk.7.214.1, gwEuk.5.546.1, fgenesh1_pg.C_Chr_4000098, eugene.1800010092, eugene.1300010091, ost_14_013_056, gwEuk.19.103.1, eugene.1300010004,
estExt_fgenesh1_pg.C_Chr_140015, fgenesh1_pg.C_Chr_11000243, eugene.0600010009, e_gwEuk.2.671.1, eugene.0700010284, eugene.0200010233, ost_01_002_105, ost_08_014_001, eugene.1600010060, eugene.1100010210, eugene.1400010072, fgenesh1_pm.C_Chr_9000028, fgenesh1_pg.C_Chr_11000167, eugene.1200010047, fgenesh1_pg.C_Chr_5000337, eugene1.1.0200013480, estExt_Genewise_ext.C_Chr_60256, fgenesh1_pm.C_Chr_7000020, eugene.2000010002, ost_20_003_086, eugene.0100010295, fgenesh1_pg.C_Chr_12000149, fgenesh1_pg.C_Chr_19000060, ost_01_002_092, eugene1.1.0200012660,
e_gwEuk.9.363.1, eugene.2000010249, e_gwEuk.8.362.1, fgenesh1_pg.C_Chr_15000131, eugene.0200010438, fgenesh1_pg.C_Chr_2000337, eugene1.1.0200012260, gwEuk.20.460.1, e_gwEuk.14.53.1, ost_07_011_013, eugene.0300010053, eugene1.1.0200013080, eugene.1200010175, e_gwEuk.16.327.1, eugene.0300010415, eugene.1000010305, fgenesh1_pg.C_Chr_14000183, ost_05_006_071, eugene1.1.0200013090, ost_14_008_018, e_gwEuk.7.348.1, eugene.1400010295, eugene.0200010351, eugene.0800010104, fgenesh1_pg.C_Chr_10000098,
gwEuk.1.604.1, fgenesh1_pg.C_Chr_7000163, gwEuk.9.585.1, fgenesh1_pm.C_Chr_4000007, eugene1.1.0200011940, eugene.0700010212, fgenesh1_pg.C_Chr_4000210, estExt_GenewiseEukaryote.C_Chr_20201, eugene1.1.0200013570, eugene.1700010026, eugene.1100010264, fgenesh1_pg.C_Chr_19000030, e_gwEuk.2.406.1, estExt_GenewiseEukaryote.C_Chr_30268, eugene.1600010059, fgenesh1_pg.C_Chr_15000083, fgenesh1_pg.C_Chr_4000112, eugene.1400010333, e_gwEuk.14.189.1, eugene.1300010285, eugene.0500010242, fgenesh1_pg.C_Chr_19000022, eugene.1900010010, eugene.0900010122, eugene.1800010028,
eugene.1800010096, eugene.1800010002, eugene.0200010330, fgenesh1_pg.C_Chr_1000398, estExt_fgenesh1_pg.C_Chr_120036, gwEuk.2.249.1, fgenesh1_pg.C_Chr_15000198, ost_16_002_047, e_gwEuk.2.524.1, ost_14_014_066, ost_07_011_016, eugene.0200010196, e_gwEuk.1.391.1, eugene.0700010349, gwEuk.4.585.1, gwEuk.16.248.1, eugene.1800010017, fgenesh1_pg.C_Chr_21000121, eugene.1300010255, e_gwEuk.1.93.1, eugene.0200010505, eugene.0900010338, e_gwEuk.10.287.1, ost_07_010_010, eugene.1700010013,
eugene1.1.0200012020, eugene.1800010069, eugene.1700010125, fgenesh1_pg.C_Chr_4000263, e_gwEuk.3.717.1, e_gwEuk.15.291.1, eugene.0200010032, e_gwEuk.1.484.1, eugene.0400010477, eugene.0700010197, eugene.0400010220, e_gwEuk.5.39.1, gwEuk.20.205.1, ost_09_009_021, eugene1.1.0200012950, fgenesh1_pg.C_Chr_4000194, eugene.0100010057, eugene1.1.0200011960, ost_02_011_033, eugene.1100010258, C_Chr_12000100, eugene.2100010129, estExt_fgenesh1_pg.C_Chr_140117, eugene.0600010265, eugene1.1.0200012670,
gwEuk.2.352.1, fgenesh1_pg.C_Chr_8000208, ost_18_001_045, fgenesh1_pg.C_Chr_2000316, gwEuk.11.434.1, e_gwEuk.3.33.1, ost_10_007_133, gwEuk.9.598.1, fgenesh1_pg.C_Chr_20000045, e_gwEuk.1.315.1, estExt_Genewise_ext.C_Chr_10878, estExt_fgenesh1_pg.C_Chr_140172, fgenesh1_pg.C_Chr_4000262, e_gwEuk.5.383.1, eugene.0900010003, eugene.1500010148, eugene.1700010053, eugene1.1.0200011950, eugene.1000010307, eugene.0200010281, e_gwEuk.8.482.1, eugene.0500010299, eugene.0500010303, estExt_fgenesh1_pg.C_Chr_10177, gwEuk.15.228.1,
eugene.0800010375, e_gwEuk.3.217.1, eugene.2000010264, gwEuk.10.19.1, fgenesh1_pg.C_Chr_8000155, fgenesh1_pg.C_Chr_8000039, gwEuk.5.564.1, e_gwEuk.2.483.1, eugene.0100010308, eugene.0900010138, e_gwEuk.20.353.1, eugene.0700010316, eugene.0300010155, estExt_Genewise_ext.C_Chr_20071, ost_11_010_121, fgenesh1_pg.C_Chr_10000203, eugene.0100010160, eugene1.1.0200012810, gwEuk.8.294.1, eugene.0200010431, ost_01_010_039, ost_04_007_107, eugene.0500010028, eugene.0100010261, fgenesh1_pg.C_Chr_9000173,
gwEuk.16.223.1, eugene.2000010263, e_gwEuk.13.81.1, gwEuk.12.203.1, e_gwEuk.10.71.1, gwEuk.2.541.1, eugene.1400010160, eugene.0500010002, eugene.1400010228, estExt_fgenesh1_pg.C_Chr_20159, eugene.0400010059, eugene.0700010364, eugene.1800010053, gwEuk.2.275.1, gwEuk.2.152.1, estExt_fgenesh1_pg.C_Chr_200161, eugene.2000010030, gwEuk.19.102.1, eugene.0200010290, eugene.0200010414, e_gwEuk.18.33.1, e_gwEuk.10.231.1, e_gwEuk.19.54.1, gwEuk.21.140.1, gwEuk.6.620.1,
eugene.0200010337, gwEuk.7.448.1, eugene.0300010413, e_gwEuk.11.81.1, e_gwEuk.10.388.1, eugene.1200010173, gwEuk.17.33.1, ost_02_003_052, eugene.0900010214, fgenesh1_pg.C_Chr_1000176, fgenesh1_pg.C_Chr_3000291, e_gwEuk.15.159.1, eugene.1800010019, fgenesh1_pm.C_Chr_2000079, estExt_fgenesh1_pg.C_Chr_90230, eugene.0200010413, eugene.1400010065, estExt_fgenesh1_pg.C_Chr_20154, eugene.0500010239, eugene1.1.0200013520, fgenesh1_pg.C_Chr_20000199, eugene.1400010082, fgenesh1_pg.C_Chr_9000019, fgenesh1_pg.C_Chr_3000182, ost_01_013_052,
eugene1.1.0200012750, e_gwEuk.4.260.1, eugene.0500010172, eugene.1400010090, eugene1.1.0200013260, e_gwEuk.7.536.1, estExt_Genewise_ext.C_Chr_20402, fgenesh1_pg.C_Chr_10000124, gwEuk.9.77.1, gwEuk.20.73.1, eugene1.1.0200012930, fgenesh1_pg.C_Chr_11000216, ost_09_001_128, eugene.1200010057, eugene.0200010194, ost_10_007_032, eugene.1000010298, estExt_fgenesh1_pg.C_Chr_20206, ost_07_002_068, eugene.1100010068, e_gwEuk.16.210.1, e_gwEuk.6.265.1, eugene.0600010381, fgenesh1_pg.C_Chr_14000027, fgenesh1_pg.C_Chr_14000069,
eugene.0100010340, eugene.0100010614, fgenesh1_pg.C_Chr_6000080, eugene.0600010225, C_Chr_9000090, gwEuk.17.21.1, fgenesh1_pg.C_Chr_4000038, eugene.2100010051, estExt_Genewise_ext.C_Chr_70371, estExt_Genewise_ext.C_Chr_80375, gwEuk.3.192.1, ost_10_008_050, estExt_Genewise_ext.C_Chr_20127, eugene1.1.0200012900, eugene1.1.0200012280, eugene.0600010255, gwEuk.1.771.1, gwEuk.16.330.1, eugene.1500010109, estExt_Genewise_ext.C_Chr_60515, e_gwEuk.11.30.1, eugene.0800010301, fgenesh1_pg.C_Chr_13000003, ost_10_001_067, estExt_fgenesh1_pg.C_Chr_90292,
e_gwEuk.9.175.1, gwEuk.21.248.1, e_gwEuk.11.293.1, gwEuk.11.431.1, eugene.1400010071, eugene1.1.0200012800, ost_20_012_067, eugene.0500010410, e_gwEuk.3.649.1, eugene1.1.0200012780, gwEuk.9.478.1, estExt_fgenesh1_pg.C_Chr_110172, gwEuk.4.447.1, eugene.0600010358, ost_09_002_106, estExt_fgenesh1_pg.C_Chr_200117, eugene.1400010329, eugene.1200010076, eugene.0700010413, eugene.0100010425, gwEuk.16.351.1, gwEuk.8.383.1, estExt_fgenesh1_pg.C_Chr_70021, fgenesh1_pg.C_Chr_12000170, eugene.1900010041,
eugene.0900010084, eugene1.1.0200012990, fgenesh1_pg.C_Chr_2000278, fgenesh1_pg.C_Chr_16000003, eugene.0700010350, e_gwEuk.2.347.1, fgenesh1_pg.C_Chr_19000037, ost_15_010_082, e_gwEuk.2.402.1, eugene.1400010170, eugene1.1.0200012330, ost_14_008_016, eugene.1000010123, e_gwEuk.10.148.1, gwEuk.18.57.1, eugene.1200010236, eugene.0700010081, ost_08_006_002, estExt_fgenesh1_pg.C_Chr_20006, ost_20_004_072, eugene.0400010268, eugene.1100010029, gwEuk.10.515.1, eugene.0500010409, eugene1.1.0200013470,
fgenesh1_pg.C_Chr_11000197, fgenesh1_pg.C_Chr_8000261, gwEuk.5.170.1, eugene.1600010261
